Thiamine biosynthesis in Roseburia hominis A2-183

Genome GCF_000225345.1 (Clostridia); 7 of 11 orthologous groups present.

- ThiC, 4-amino-2-methyl-5-hydroxymethylpyrimidine (HMP) synthase ThiC (COG0422; EC 4.1.99.17): RHOM_RS10880 (WP_044024984.1, 434 aa)
- ThiD, Hydroxymethylpyrimidine/phosphomethylpyrimidine kinase (COG0351; EC 2.7.1.49;EC 2.7.4.7): RHOM_RS13030 (WP_014080793.1, 266 aa)
- ThiE, Thiamine monophosphate synthase (COG0352; EC 2.5.1.3): RHOM_RS14350 (WP_014081016.1, 215 aa)
- ThiI, Adenylyl- and sulfurtransferase ThiI (COG0301; EC 2.8.1.4): RHOM_RS05360 (WP_014079255.1, 394 aa)
- ThiH, 2-iminoacetate synthase ThiH (COG1060; EC 4.1.99.19): RHOM_RS04580 (WP_014079101.1, 474 aa)
- ThiM, Hydroxyethylthiazole kinase (COG2145; EC 2.7.1.50): RHOM_RS14355 (WP_014081017.1, 299 aa)
- ThiN, Thiamine pyrophosphokinase (COG1564; EC 2.7.6.2): RHOM_RS09745 (WP_014080142.1, 216 aa)
Not found in this genome: ThiS (COG2104), ThiG (COG2022), ThiL (COG0611), ThiR (COG1992)
